Hydrogen sulfide biosynthesis in Streptomyces morookaense

Class: Sulfur metabolism. Proteins placed by automatic annotation (unreviewed entries).

Sub-pathway: sulfite from sulfate
Step 1 of 3: sulfate adenylyltransferase (EC 2.7.7.4). Genes: cysD (HG542_01275, A0A7Y7AZP7)
  sulfate + ATP + H(+) = adenosine 5'-phosphosulfate + diphosphate [RHEA:18133]
Step 2 of 3: adenylyl-sulfate kinase (EC 2.7.1.25). Genes: cysC (HG542_01270, A0A7Y7B0A2)
  adenosine 5'-phosphosulfate + ATP = 3'-phosphoadenylyl sulfate + ADP + H(+) [RHEA:24152]
